Organism: Brachypodium distachyon
Source: MapMan bin assignment (PLAZA 5.0)

Genes assigned to this bin (2):
- LOC100822416 (AUGMIN subunit 3)
- LOC100826935 (AUGMIN subunit 3)

MapMan bin: Cytoskeleton organisation > microtubular network > microtubule Tubulin heterodimer formation > Augmin gamma-Tubulin Ring Complex recruiting complex > component AUG3
Identifier: 20.1.2.2.3
Parent bin: Cytoskeleton organisation > microtubular network > microtubule Tubulin heterodimer formation > Augmin gamma-Tubulin Ring Complex recruiting complex
